Isoprenoid biosynthesis in Marivirga tractuosa DSM 4126

Genome GCF_000183425.1 (Bacteroidota); 10 of 18 orthologous groups present.

- GlpA, Glycerol-3-phosphate dehydrogenase (COG0578; EC 1.1.5.3): FTRAC_RS18775 (WP_013455871.1, 521 aa)
  a quinone + sn-glycerol 3-phosphate = dihydroxyacetone phosphate + a quinol
- GpsA, Glycerol-3-phosphate dehydrogenase (COG0240; EC 1.1.1.94): FTRAC_RS18745 (WP_013455865.1, 351 aa)
  (1) sn-glycerol 3-phosphate + NAD(+) = dihydroxyacetone phosphate + NADH + H(+). (2) sn-glycerol 3-phosphate + NADP(+) = dihydroxyacetone phosphate + NADPH + H(+)
- HMG1, Hydroxymethylglutaryl-CoA reductase (COG1257; EC 1.1.1.34): FTRAC_RS08145 (WP_013453762.1, 425 aa)
  (R)-mevalonate + 2 NADP(+) + CoA = (3S)-3-hydroxy-3-methylglutaryl-CoA + 2 NADPH + 2 H(+)
- Dxr, 1-deoxy-D-xylulose 5-phosphate reductoisomerase (COG0743; EC 1.1.1.267): FTRAC_RS14355 (WP_013454992.1, 385 aa)
  2-C-methyl-D-erythritol 4-phosphate + NADP(+) = 1-deoxy-D-xylulose 5-phosphate + NADPH + H(+)
- IspA, Geranylgeranyl pyrophosphate synthase (COG0142; EC 2.5.1.10): FTRAC_RS04955 (WP_013453135.1, 324 aa), FTRAC_RS07540 (WP_013453642.1, 326 aa)
  isopentenyl diphosphate + (2E)-geranyl diphosphate = (2E,6E)-farnesyl diphosphate + diphosphate
- IspD, 2-C-methyl-D-erythritol 4-phosphate cytidylyltransferase (COG1211; EC 2.7.7.60): FTRAC_RS14255 (WP_013454972.1, 222 aa)
  2-C-methyl-D-erythritol 4-phosphate + CTP + H(+) = 4-CDP-2-C-methyl-D-erythritol + diphosphate
- IspE, 4-diphosphocytidyl-2-C-methyl-D-erythritol 2-phosphate synthase (COG1947; EC 2.7.1.148): FTRAC_RS01590 (WP_013452476.1, 263 aa)
  4-CDP-2-C-methyl-D-erythritol + ATP = 4-CDP-2-C-methyl-D-erythritol 2-phosphate + ADP + H(+)
- IspF, 2-C-methyl-D-erythritol 2,4-cyclodiphosphate synthase (COG0245; EC 4.6.1.12): FTRAC_RS14085 (WP_013454938.1, 167 aa)
  4-CDP-2-C-methyl-D-erythritol 2-phosphate = 2-C-methyl-D-erythritol 2,4-cyclic diphosphate + CMP
- IspG, 4-hydroxy-3-methylbut-2-enyl diphosphate synthase IspG/GcpE (COG0821; EC 1.17.7.1;EC 1.17.7.3): FTRAC_RS00110 (WP_013452189.1, 651 aa)
  (2E)-4-hydroxy-3-methylbut-2-enyl diphosphate + 2 oxidized [2Fe-2S]-[ferredoxin] + H2O = 2-C-methyl-D-erythritol 2,4-cyclic diphosphate + 2 reduced [2Fe-2S]-[ferredoxin] + H(+); (2E)-4-hydroxy-3-methylbut-2-enyl diphosphate + oxidized [flavodoxin] + H2O + 2 H(+) = 2-C-methyl-D-erythritol 2,4-cyclic diphosphate + reduced [flavodoxin]
- IspH, 4-Hydroxy-3-methylbut-2-enyl diphosphate reductase IspH (COG0761; EC 1.17.7.4): FTRAC_RS07360 (WP_185094446.1, 281 aa), FTRAC_RS07790 (WP_013453692.1, 306 aa)
  (1) isopentenyl diphosphate + 2 oxidized [2Fe-2S]-[ferredoxin] + H2O = (2E)-4-hydroxy-3-methylbut-2-enyl diphosphate + 2 reduced [2Fe-2S]-[ferredoxin] + 2 H(+). (2) dimethylallyl diphosphate + 2 oxidized [2Fe-2S]-[ferredoxin] + H2O = (2E)-4-hydroxy-3-methylbut-2-enyl diphosphate + 2 reduced [2Fe-2S]-[ferredoxin] + 2 H(+)
Not found in this genome: DAK1 (COG2376), GldA (COG0371), PksG (COG3425), ERG12 (COG1577), ERG8 (COG3890), MVD1 (COG3407), Idi (COG1443), LldD (COG1304)
